Organism: Neisseria bacilliformis ATCC BAA-1200. Proteins placed by automatic annotation (unreviewed entries).

Sub-pathway: L-glutamate 5-semialdehyde from L-glutamate
Step 1 of 2: glutamate 5-kinase (EC 2.7.2.11). Genes: proB (HMPREF9123_2324, F2BF17)
  L-glutamate + ATP = L-glutamyl 5-phosphate + ADP [RHEA:14877]
Step 2 of 2: glutamate-5-semialdehyde dehydrogenase (EC 1.2.1.41). Genes: proA (HMPREF9123_2323, F2BF16)
  L-glutamate 5-semialdehyde + phosphate + NADP(+) = L-glutamyl 5-phosphate + NADPH + H(+) [RHEA:19541]

Sub-pathway: L-proline from L-glutamate 5-semialdehyde
Step 1 of 1: pyrroline-5-carboxylate reductase (EC 1.5.1.2). Genes: proC (HMPREF9123_0613, F2BA59)
  L-proline + NADP(+) = (S)-1-pyrroline-5-carboxylate + NADPH + 2 H(+) [RHEA:14109]
  L-proline + NAD(+) = (S)-1-pyrroline-5-carboxylate + NADH + 2 H(+) [RHEA:14105]

Pathway: L-proline biosynthesis (amino-acid biosynthesis) in Neisseria bacilliformis ATCC BAA-1200.
